L-serine biosynthesis in Venturia effusa

Class: Amino-acid biosynthesis. Proteins placed by automatic annotation (unreviewed entries).

Sub-pathway: L-serine from 3-phospho-D-glycerate
Step 1 of 3: phosphoglycerate dehydrogenase (EC 1.1.1.95). Genes: FKW77_002564 (A0A517L8U0)
  (2R)-3-phosphoglycerate + NAD(+) = 3-phosphooxypyruvate + NADH + H(+) [RHEA:12641]
Step 1 of 3: phosphoglycerate dehydrogenase (EC 1.1.1.95); 2-oxoglutarate reductase (EC 1.1.1.399). Genes: FKW77_010195 (A0A517L4B0)
  (2R)-3-phosphoglycerate + NAD(+) = 3-phosphooxypyruvate + NADH + H(+) [RHEA:12641]
  (R)-2-hydroxyglutarate + NAD(+) = 2-oxoglutarate + NADH + H(+) [RHEA:49612]
Step 2 of 3: phosphoserine transaminase (EC 2.6.1.52). Genes: FKW77_000915 (A0A517LAB3)
  O-phospho-L-serine + 2-oxoglutarate = 3-phosphooxypyruvate + L-glutamate [RHEA:14329]
  4-(phosphooxy)-L-threonine + 2-oxoglutarate = (R)-3-hydroxy-2-oxo-4-phosphooxybutanoate + L-glutamate [RHEA:16573]

Not placed at a step:
Other members. Genes: FKW77_007353 (A0A517LB55)
